Psychrobacter_glaciei_S33_bc28__testmultiplegenomes_RAST_fbamodel_SEED_model (TheMEMOLab/SalmonMicrobialGenomeAtlas_SMGA): Cysteine and methionine metabolism
Organism: Psychrobacter glaciei
15 reactions and 14 genes.
The model file names no subsystems; reactions are grouped by the subsystem or pathway that their identifiers have in BiGG, VMH, KEGG or MetaCyc, so a group may be only a fragment of its pathway.

1. acetyl CoA L serine O acetyltransferase (rxn00423_c0), EC 2.3.1.30
   Acetyl-CoA + L-Serine => CoA + O-Acetyl-L-serine  (cytosol_0)
   Genes: Psychrobacter_glaciei_S33_bc28__testmultiplegenomes.RAST.CDS.152

2. O3 acetyl L serine hydrogen sulfide 2 amino 2 carboxyethyltransferase (rxn00649_c0), EC 2.5.1.47, 2.5.1.65
   H2S + O-Acetyl-L-serine => Acetate + L-Cysteine  (cytosol_0)
   Genes: Psychrobacter_glaciei_S33_bc28__testmultiplegenomes.RAST.CDS.2218

3. O3-Acetyl-L-serine acetate-lyase (adding hydrogen sulfide) (rxn02246_c0), EC 2.5.1.47, 2.5.1.48
   H2S2O3 + O-Acetyl-L-serine <=> Acetate + H+ + S-sulfocysteine  (cytosol_0)
   Genes: Psychrobacter_glaciei_S33_bc28__testmultiplegenomes.RAST.CDS.2218

4. L-Cysteine:2-oxoglutarate aminotransferase (rxn00647_c0), EC 2.6.1.1, 2.6.1.3
   2-Oxoglutarate + L-Cysteine <=> L-Glutamate + Mercaptopyruvate  (cytosol_0)
   Genes: Psychrobacter_glaciei_S33_bc28__testmultiplegenomes.RAST.CDS.893 or Psychrobacter_glaciei_S33_bc28__testmultiplegenomes.RAST.CDS.514

5. O Succinyl L homoserine succinate lyase adding cysteine (rxn15395_c0), EC 2.5.1.48, 4.2.99.9
   L-Cysteine + O-Succinyl-L-homoserine <=> Succinate + H+ + (2R)-2-azaniumyl-4-{[(2R)-2-azaniumyl-2-carboxylatoethyl]sulfanyl}butanoate  (cytosol_0)
   Genes: Psychrobacter_glaciei_S33_bc28__testmultiplegenomes.RAST.CDS.1428 or Psychrobacter_glaciei_S33_bc28__testmultiplegenomes.RAST.CDS.2820

6. S methyl 5 thioadenosine phosphate S methyl 5 thio alpha D ribosyl transferase (rxn01022_c0), EC 2.4.2.28
   Phosphate + 5-Methylthioadenosine <=> Adenine + methylthioribose-1-phosphate  (cytosol_0)
   Genes: Psychrobacter_glaciei_S33_bc28__testmultiplegenomes.RAST.CDS.2763

7. O4 succinyl L homoserine hydrogen sulfide S 3 amino 3 carboxypropyltransferase (rxn05957_c0), EC 2.5.1.-, 2.5.1.48
   H2S + O-Succinyl-L-homoserine => Succinate + Homocysteine  (cytosol_0)
   Genes: Psychrobacter_glaciei_S33_bc28__testmultiplegenomes.RAST.CDS.1428 or Psychrobacter_glaciei_S33_bc28__testmultiplegenomes.RAST.CDS.2820

8. 5 Methyltetrahydropteroyltri L glutamate L homocysteine S methyltransferase (rxn03052_c0), EC 2.1.1.14
   Homocysteine + 5-Methyltetrahydropteroyltri-L-glutamate <=> L-Methionine + Tetrahydropteroyltri-L-glutamate  (cytosol_0)
   Genes: Psychrobacter_glaciei_S33_bc28__testmultiplegenomes.RAST.CDS.548

9. ATP L methionine S adenosyltransferase (rxn00126_c0), EC 2.5.1.6
   H2O + ATP + L-Methionine => Phosphate + PPi + S-Adenosyl-L-methionine + H+  (cytosol_0)
   Genes: Psychrobacter_glaciei_S33_bc28__testmultiplegenomes.RAST.CDS.756

10. L-methionine:oxidized-thioredoxin S-oxidoreductase (rxn06077_c0), EC 1.8.4.13, 1.8.4.14
   H2O + L-Methionine + trdox <=> L-Methionine S-oxide + trdrd  (cytosol_0)
   Genes: Psychrobacter_glaciei_S33_bc28__testmultiplegenomes.RAST.CDS.1475 or Psychrobacter_glaciei_S33_bc28__testmultiplegenomes.RAST.CDS.453

11. O acetyl L homoserine acetate lyase L homocysteine forming (rxn06078_c0)
   H2S2O3 + O-Acetyl-L-homoserine + trdrd => Acetate + H+ + Sulfite + Homocysteine + trdox  (cytosol_0)
   Genes: Psychrobacter_glaciei_S33_bc28__testmultiplegenomes.RAST.CDS.2820 or Psychrobacter_glaciei_S33_bc28__testmultiplegenomes.RAST.CDS.1428

12. 5-Methyltetrahydrofolate:L-homocysteine S-methyltransferase (rxn00693_c0), EC 2.1.1.13
   Homocysteine + 5-Methyltetrahydrofolate <=> L-Methionine + Tetrahydrofolate  (cytosol_0)
   Genes: Psychrobacter_glaciei_S33_bc28__testmultiplegenomes.RAST.CDS.2304

13. S-Adenosyl-L-homocysteine hydrolase (rxn00141_c0), EC 3.3.1.1
   H2O + S-Adenosyl-homocysteine <=> Homocysteine + Adenosine  (cytosol_0)
   Genes: Psychrobacter_glaciei_S33_bc28__testmultiplegenomes.RAST.CDS.477

14. Acetyl-CoA:L-homoserine O-acetyltransferase (rxn01303_c0), EC 2.3.1.31
   Acetyl-CoA + L-Homoserine => CoA + O-Acetyl-L-homoserine  (cytosol_0)
   Genes: Psychrobacter_glaciei_S33_bc28__testmultiplegenomes.RAST.CDS.2257

15. O acetyl L homoserine hydrogen sulfide S 3 amino 3 carboxypropyltransferase (rxn00952_c0), EC 2.5.1.49, 4.2.99.10
   H2S + O-Acetyl-L-homoserine => Acetate + Homocysteine  (cytosol_0)
   Genes: Psychrobacter_glaciei_S33_bc28__testmultiplegenomes.RAST.CDS.2820 or Psychrobacter_glaciei_S33_bc28__testmultiplegenomes.RAST.CDS.1428

Genes: Psychrobacter_glaciei_S33_bc28__testmultiplegenomes.RAST.CDS.152, Psychrobacter_glaciei_S33_bc28__testmultiplegenomes.RAST.CDS.2218, Psychrobacter_glaciei_S33_bc28__testmultiplegenomes.RAST.CDS.2763, Psychrobacter_glaciei_S33_bc28__testmultiplegenomes.RAST.CDS.1428, Psychrobacter_glaciei_S33_bc28__testmultiplegenomes.RAST.CDS.2820, Psychrobacter_glaciei_S33_bc28__testmultiplegenomes.RAST.CDS.548, Psychrobacter_glaciei_S33_bc28__testmultiplegenomes.RAST.CDS.756, Psychrobacter_glaciei_S33_bc28__testmultiplegenomes.RAST.CDS.893, Psychrobacter_glaciei_S33_bc28__testmultiplegenomes.RAST.CDS.514, Psychrobacter_glaciei_S33_bc28__testmultiplegenomes.RAST.CDS.1475, Psychrobacter_glaciei_S33_bc28__testmultiplegenomes.RAST.CDS.453, Psychrobacter_glaciei_S33_bc28__testmultiplegenomes.RAST.CDS.2257, Psychrobacter_glaciei_S33_bc28__testmultiplegenomes.RAST.CDS.2304, Psychrobacter_glaciei_S33_bc28__testmultiplegenomes.RAST.CDS.477